S-adenosyl-L-methionine biosynthesis in Acholeplasma hippikon

Class: Amino-acid biosynthesis. Proteins placed by automatic annotation (unreviewed entries).

Sub-pathway: S-adenosyl-L-methionine from L-methionine
Step 1 of 1: methionine adenosyltransferase (EC 2.5.1.6). Genes: metK (NCTC10172_00686, A0A449BJM2)
  L-methionine + ATP + H2O = S-adenosyl-L-methionine + phosphate + diphosphate [RHEA:21080]
